# SapurV1A.1660s0020 targets

Organism: Salix purpurea
Source: PlantRegMap
Method: promoter motif matches that lie in conserved elements or pass the FunTFBS conservation filter

Targets with a functional binding site (FunTFBS) (3):
SapurV1A.0005s0780, SapurV1A.0305s0110, SapurV1A.0548s0200

Targets with a motif in a conserved element (22):
SapurV1A.1176s0180, SapurV1A.0712s0100, SapurV1A.0138s0160, SapurV1A.0727s0110, SapurV1A.0711s0040, SapurV1A.3192s0010, SapurV1A.0433s0170, SapurV1A.0513s0030, SapurV1A.0974s0020, SapurV1A.0043s0850, SapurV1A.2077s0040, SapurV1A.2616s0010, SapurV1A.0183s0080, SapurV1A.2718s0010, SapurV1A.0139s0290, SapurV1A.0724s0060, SapurV1A.0002s0970, SapurV1A.0352s0190, SapurV1A.1255s0120, SapurV1A.0004s0660, SapurV1A.0168s0260, SapurV1A.0184s0260
